L-serine biosynthesis in Roseateles chitinivorans

Class: Amino-acid biosynthesis. Proteins placed by automatic annotation (unreviewed entries).

Sub-pathway: L-serine from 3-phospho-D-glycerate
Step 2 of 3: phosphoserine transaminase (EC 2.6.1.52). Genes: serC (CS062_07045, A0A2G9CC18)
  O-phospho-L-serine + 2-oxoglutarate = 3-phosphooxypyruvate + L-glutamate [RHEA:14329]
  4-(phosphooxy)-L-threonine + 2-oxoglutarate = (R)-3-hydroxy-2-oxo-4-phosphooxybutanoate + L-glutamate [RHEA:16573]
Step 3 of 3: phosphoserine phosphatase (EC 3.1.3.3). Genes: serB (CS062_05800, A0A2G9CCX6)
  O-phospho-D-serine + H2O = D-serine + phosphate [RHEA:24873]
  O-phospho-L-serine + H2O = L-serine + phosphate [RHEA:21208]
